CMP-3-deoxy-D-manno-octulosonate biosynthesis in Xenorhabdus koppenhoeferi

Class: Nucleotide-sugar biosynthesis. Proteins placed by automatic annotation (unreviewed entries).

Sub-pathway: CMP-3-deoxy-D-manno-octulosonate from 3-deoxy-D-manno-octulosonate and CTP
Step 1 of 1: 3-deoxy-manno-octulosonate cytidylyltransferase (EC 2.7.7.38). Genes: kdsB (SAMN05421784_1022, A0A1I7EV56)
  3-deoxy-alpha-D-manno-oct-2-ulosonate + CTP = CMP-3-deoxy-beta-D-manno-octulosonate + diphosphate [RHEA:23448]
